EMBL GEMs Acholeplasma granularum ATCC 19168: NAD Metabolism
Organism: Acholeplasma granularum ATCC 19168
4 reactions and 2 genes.
The model file names no subsystems; reactions are grouped by the subsystem or pathway that their identifiers have in BiGG, VMH, KEGG or MetaCyc, so a group may be only a fragment of its pathway.

1. Nicotinate-mononucleotide adenylyltransferase (NADS2), EC 6.3.5.1
   ATP + Deamino-NAD+ + L-Glutamine + H2O → AMP + L-Glutamate + H+ + NAD+ + Diphosphate  (cytosol)
   Genes: WP_025724847.1

2. Nicotinamide ribonucleotide phosphohydrolase (NMNHYD), EC 3.1.3.5
   H2O + NMN → Phosphate + N Ribosylnicotinamide C11H15N2O5  (cytosol)
   Genes: WP_025724711.1

3. Nucleotide phosphatase (NP1), EC 2.4.2.1
   H+ + Nicotinate + Alpha-D-Ribose 1-phosphate → Phosphate + Nicotinate D-ribonucleoside  (cytosol)

4. Nicotinate D-ribonucleotide synthase (ATP) (NICRNS), EC 2.7.1.173
   ATP + Nicotinate D-ribonucleoside → ADP + H+ + Nicotinate D-ribonucleotide  (cytosol)
   Genes: WP_025724711.1